D-Glutamine and D-glutamate metabolism in Streptococcus shenyangsis
Subsystem of 2589786.3 (emmamglass/ProbioticsAndWomensHealth), a genome-scale metabolic model of Streptococcus shenyangsis. It holds 3 reactions and 4 genes.
The model file names no subsystems; reactions are grouped by the subsystem or pathway that their identifiers have in BiGG, VMH, KEGG or MetaCyc, so a group may be only a fragment of its pathway.
Identifiers like mfv:Mfer_0336 are KEGG genes, often of other species, which seem to stand in for this genome's matching genes.

- ATP + L-Alanine + UDP-MurNAc -> ADP + Phosphate + H+ + UDP-N-acetylmuramoyl-L-alanine in the cytosol. UDP-N-acetylmuramate:L-alanine ligase (ADP-forming) (EC 6.3.2.8), encoded by mfv:Mfer_0336 or spd:SPD_1349.
- UDP-N-acetylmuramoyl-L-alanine + D-Glutamate + ATP -> UDP-N-acetylmuramoyl-L-alanyl-D-glutamate + ADP + Phosphate + H+ in the cytosol. UDP-N-acetylmuramoyl-L-alanine:D-glutamate ligase(ADP-forming) (EC 6.3.2.9), encoded by smb:smi_1449.
- L-Glutamate <-> D-Glutamate in the cytosol. Glutamate Racemase (EC 5.1.1.3), encoded by spn:SP_1881.

Genes: smb:smi_1449, mfv:Mfer_0336, spd:SPD_1349, spn:SP_1881